# Predicted complex NME8-POTEB-POTEB3-POTEC and others
Organism: Homo sapiens
Complex Portal accession: CPX-16905

Components:
1. POTEB (POTE ankyrin domain family member B, UniProt A0A0A6YYL3)
2. POTEB3 (POTE ankyrin domain family member B3, UniProt A0JP26)
3. POTEC (POTE ankyrin domain family member C, UniProt B2RU33)
4. POTED (POTE ankyrin domain family member D, UniProt Q86YR6)
5. NME8 (Protein NME8, UniProt Q8N427)

hu.MAP: huMAP3_13179.1
Evidence: machine learning method evidence used in automatic assertion (ECO:0008004)